Lipopolysaccharide biosynthesis in Aestuariirhabdus litorea

Class: Bacterial outer membrane biogenesis. Proteins placed by automatic annotation (unreviewed entries).

Member: 3-deoxy-8-phosphooctulonate synthase (EC 2.5.1.55). Genes: kdsA (D0544_08500, A0A3P3VRX0)
  D-arabinose 5-phosphate + phosphoenolpyruvate + H2O = 3-deoxy-alpha-D-manno-2-octulosonate-8-phosphate + phosphate [RHEA:14053]
Member: Kdo2-lipid IVA acyltransferase (EC 2.3.1.241). Genes: lpxL (D0544_03565, A0A3P3VP63)
  an alpha-Kdo-(2->4)-alpha-Kdo-(2->6)-lipid IVA + a fatty acyl-[ACP] = an alpha-Kdo-(2->4)-alpha-Kdo-(2->6)-(acyl)-lipid IVA + holo-[ACP] [RHEA:69396]
